Organism: Kutzneria viridogrisea DSM 43870. Proteins placed by automatic annotation (unreviewed entries).

Sub-pathway: L-methionine from S-methyl-5-thio-alpha-D-ribose 1-phosphate
Step 1 of 6: S-methyl-5-thioribose-1-phosphate isomerase (EC 5.3.1.23); methylthioribulose 1-phosphate dehydratase (EC 4.2.1.109). Genes: mtnA (KALB_7737, W5WSF5)
  5-(methylsulfanyl)-alpha-D-ribose 1-phosphate = 5-(methylsulfanyl)-D-ribulose 1-phosphate [RHEA:19989]
  5-(methylsulfanyl)-D-ribulose 1-phosphate = 5-methylsulfanyl-2,3-dioxopentyl phosphate + H2O [RHEA:15549]
Step 3 of 6: acireductone synthase (EC 3.1.3.77). Genes: mtnC (KALB_7735, W5WJP9)
  5-methylsulfanyl-2,3-dioxopentyl phosphate + H2O = 1,2-dihydroxy-5-(methylsulfanyl)pent-1-en-3-one + phosphate [RHEA:21700]
Step 5 of 6: acireductone dioxygenase (Ni(2+)-requiring) (EC 1.13.11.53); acireductone dioxygenase (Fe(2+)-requiring) (EC 1.13.11.54). Genes: mtnD (KALB_7736, W5WIR2)
  1,2-dihydroxy-5-(methylsulfanyl)pent-1-en-3-one + O2 = 3-(methylsulfanyl)propanoate + CO + formate + 2 H(+) [RHEA:14161]
  1,2-dihydroxy-5-(methylsulfanyl)pent-1-en-3-one + O2 = 4-methylsulfanyl-2-oxobutanoate + formate + 2 H(+) [RHEA:24504]

Pathway: L-methionine biosynthesis via salvage pathway (amino-acid biosynthesis) in Kutzneria viridogrisea DSM 43870.
